ADAM2
Organism: Pan troglodytes

Receptors in cell-cell communication lists:
CD9: listed by ConnectomeDB2025; inferred from the human pair; PMID 10518536
ITGA4: listed by ConnectomeDB2025; inferred from the human pair; PMID 21060781
ITGA6: listed by ConnectomeDB2025; inferred from the human pair; PMID 10518536, 9889149
ITGA9: listed by ConnectomeDB2025; inferred from the human pair; PMID 21060781
ITGB1: listed by ConnectomeDB2025; inferred from the human pair; PMID 10518536, 9889149
ITGB7: listed by ConnectomeDB2025; inferred from the human pair; PMID 21060781